MapMan bin: Protein translocation > chloroplast > outer envelope TOC translocation system > preprotein receptor (Toc64-III)
Species: Manihot esculenta
Database: MapMan bin assignment (MapMan store resource 540)
Identifier: 23.1.2.4
Parent bin: Protein translocation > chloroplast > outer envelope TOC translocation system

Genes assigned to this bin (2):
- LOC110616651 (outer envelope protein 64, chloroplastic)
- LOC110631032 (outer envelope protein 64, chloroplastic)
